5-phospho-alpha-D-ribose 1-diphosphate biosynthesis in Periweissella fabalis

Class: Metabolic intermediate biosynthesis. Proteins placed by automatic annotation (unreviewed entries).

Sub-pathway: 5-phospho-alpha-D-ribose 1-diphosphate from D-ribose 5-phosphate (route I)
Step 1 of 1: ribose-phosphate diphosphokinase (EC 2.7.6.1). Genes: prs (HF964_02885, A0A7X6N0X2), prs (HF964_03470, A0A7X6S2A9)
  D-ribose 5-phosphate + ATP = 5-phospho-alpha-D-ribose 1-diphosphate + AMP + H(+) [RHEA:15609]
